RNA processing > mRNA silencing > miRNA/siRNA methyltransferase (HEN1)
Aquilegia oxysepala, MapMan bin assignment (PLAZA 5.0)

Identifier: 16.9.3
Parent bin: RNA processing > mRNA silencing

Genes assigned to this bin (1):
- Aqoxy5G02462
